Pathway: Monobactam biosynthesis - Desulforhopalus glucosivorans 52FAK
KEGG pathway dgl00261
Organism: Desulforhopalus glucosivorans 52FAK
The steps and any description are KEGG's general ones. This genome's genes are matched to them by orthology.
Only part of this genome's gene assignments is listed here.
Class: Metabolism > Biosynthesis of other secondary metabolites

Reactions
- (2S,4S)-4-Hydroxy-2,3,4,5-tetrahydrodipicolinate => 2,3,4,5-Tetrahydrodipicolinate. 2,3,4,5-Tetrahydrodipicolinate + NAD+ + H2O <=> (2S,4S)-4-Hydroxy-2,3,4,5-tetrahydrodipicolinate + NADH + H+ (R04198, EC 1.17.1.8). Catalysed by 4-hydroxy-tetrahydrodipicolinate reductase: dapB1 (LA52FAK_39990).
- (2S,4S)-4-Hydroxy-2,3,4,5-tetrahydrodipicolinate => 2,3,4,5-Tetrahydrodipicolinate. 2,3,4,5-Tetrahydrodipicolinate + NADP+ + H2O <=> (2S,4S)-4-Hydroxy-2,3,4,5-tetrahydrodipicolinate + NADPH + H+ (R04199, EC 1.17.1.8). Catalysed by 4-hydroxy-tetrahydrodipicolinate reductase: dapB1.
